Pathway: Phenylalanine metabolism - Neisseria musculi
KEGG pathway nmus00360
Organism: Neisseria musculi (Prokaryotes > Bacteria > Betaproteobacteria > Neisseria)
Derived from the reference map by orthology, which does not show that the pathway is active here.
Class: Metabolism > Amino acid metabolism

## Reactions
- Phenylpyruvate <=> L-Phenylalanine. L-Phenylalanine + 2-Oxoglutarate <=> Phenylpyruvate + L-Glutamate (R00694, EC 2.6.1.1, 2.6.1.57, 2.6.1.9). Catalysed by aspartate aminotransferase: H7A79_1431; histidinol-phosphate aminotransferase: hisC (H7A79_1685); aromatic-amino-acid transaminase: H7A79_1169.
- D-Phenylalanine => Phenylpyruvate. D-Phenylalanine + H2O + Quinone <=> Phenylpyruvate + Ammonia + Hydroquinone (R01374, EC 1.4.5.1). Catalysed by D-amino-acid dehydrogenase: H7A79_0588.
